Ligand: K4CRM1
Organism: Solanum lycopersicum

Receptors in cell-cell communication lists:
- K4B8J8: listed by PlantPhoneDB; from orthologs
- K4BC67: listed by PlantPhoneDB; from orthologs
- K4BHH3: listed by PlantPhoneDB; from orthologs
- K4C9N8: listed by PlantPhoneDB; from orthologs
- K4CUV8: listed by PlantPhoneDB; from orthologs
- K4D1X0: listed by PlantPhoneDB; from orthologs
- K4DA81: listed by PlantPhoneDB; from orthologs
- Solyc07g005840.2: listed by PlantPhoneDB; from orthologs